Organism: Homo sapiens
Evidence: text mining, prediction, high-throughput screens or automatic expansion of pathway diagrams; not curated as such by hand

Text-mined or predicted regulation:
Transcription factors without a cited paper, each regulates transcription of [this gene product]: CTCF, EGR1, FOXA1, TAL1, TFAP2C [PAZAR, DoRothEA confidence D]; STAT1 [ARACNe-GTEx, PAZAR, DoRothEA confidence D]

Target: ANXA7
Identifier: P20073
Protein name: Annexin A7